Pathway: Glycolysis / Gluconeogenesis - Solanum stenotomum
KEGG pathway sstn00010
Organism: Solanum stenotomum (Eukaryotes > Plants > Eudicots > Nightshade family)
Derived from the reference map by orthology, which does not show that the pathway is active here.
Class: Metabolism > Carbohydrate metabolism

Glycolysis is the process of converting glucose into pyruvate and generating small amounts of ATP (energy) and NADH (reducing power). It is a central pathway that produces important precursor metabolites: six-carbon compounds of glucose-6P and fructose-6P and three-carbon compounds of glycerone-P, glyceraldehyde-3P, glycerate-3P, phosphoenolpyruvate, and pyruvate. Acetyl-CoA, another important precursor metabolite, is produced by oxidative decarboxylation of pyruvate. When the enzyme genes of this pathway are examined in completely sequenced genomes, the reaction steps of three-carbon compounds from glycerone-P to pyruvate form a conserved core module, which is found in almost all organisms and which sometimes contains operon structures in bacterial genomes. Gluconeogenesis is a synthesis pathway of glucose from noncarbohydrate precursors. It is essentially a reversal of glycolysis with minor variations of alternative paths.

Glycolysis (Embden-Meyerhof pathway), glucose => pyruvate (module M00001, complete in this genome):
1) alpha-D-Glucose => alpha-D-Glucose 6-phosphate. ATP + alpha-D-Glucose <=> ADP + alpha-D-Glucose 6-phosphate (R01786, EC 2.7.1.1). Catalysed by hexokinase: 125845168, 125846356, 125855434, 125859336, 125861759, 125874793.
2) alpha-D-Glucose 6-phosphate <=> D-Fructose 6-phosphate (R13199, EC 5.3.1.9). Catalysed by glucose-6-phosphate isomerase: 125854520, 125866820.
3) D-Fructose 6-phosphate => D-Fructose 1,6-bisphosphate. ATP + D-Fructose 6-phosphate <=> ADP + D-Fructose 1,6-bisphosphate (R00756, EC 2.7.1.11). Catalysed by 6-phosphofructokinase 1: 125841708, 125845035, 125850084, 125850971, 125854843, 125854898, 125856581, 125856900, 125857598, 125861907, 125876988.
4) D-Fructose 1,6-bisphosphate <=> Glycerone phosphate + D-Glyceraldehyde 3-phosphate (R01068, EC 4.1.2.13). Catalysed by fructose-bisphosphate aldolase, class I: 125846886, 125848441, 125853703, 125865674, 125867499, 125870261, 125875508.
5) Glycerone phosphate <=> D-Glyceraldehyde 3-phosphate. D-Glyceraldehyde 3-phosphate <=> Glycerone phosphate (R01015, EC 5.3.1.1). Catalysed by triosephosphate isomerase (TIM): 125852208, 125854646, 125864354, 125875242.
6) D-Glyceraldehyde 3-phosphate <=> 3-Phospho-D-glyceroyl phosphate. D-Glyceraldehyde 3-phosphate + Orthophosphate + NAD+ <=> 3-Phospho-D-glyceroyl phosphate + NADH + H+ (R01061, EC 1.2.1.12). Catalysed by glyceraldehyde 3-phosphate dehydrogenase (phosphorylating): 125857583, 125865365, 125867033, 125867713, 125872944.
7) 3-Phospho-D-glyceroyl phosphate <=> 3-Phospho-D-glycerate. ATP + 3-Phospho-D-glycerate <=> ADP + 3-Phospho-D-glyceroyl phosphate (R01512, EC 2.7.2.3). Catalysed by phosphoglycerate kinase: 125870177, 125877077, 125877078.
8) 3-Phospho-D-glycerate <=> 2-Phospho-D-glycerate. 2-Phospho-D-glycerate <=> 3-Phospho-D-glycerate (R01518, EC 5.4.2.11, 5.4.2.12). Catalysed by 2,3-bisphosphoglycerate-dependent phosphoglycerate mutase: 125855237, 125856885; 2,3-bisphosphoglycerate-independent phosphoglycerate mutase: 125875773; 2,3-bisphosphoglycerate-dependent phosphoglycerate mutase: 125848293.
9) 2-Phospho-D-glycerate <=> Phosphoenolpyruvate. 2-Phospho-D-glycerate <=> Phosphoenolpyruvate + H2O (R00658, EC 4.2.1.11). Catalysed by enolase 1/2/3: 125861402, 125865573, 125870470, 125874366.
10) Phosphoenolpyruvate => Pyruvate. ATP + Pyruvate <=> ADP + Phosphoenolpyruvate (R00200, EC 2.7.1.40). Catalysed by pyruvate kinase: 125842274, 125845419, 125848676, 125854603, 125858315, 125862928, 125864705, 125870467, 125870665, 125872040.

Gluconeogenesis, oxaloacetate => fructose-6P (module M00003, complete in this genome):
1) Oxaloacetate => Phosphoenolpyruvate. ATP + Oxaloacetate <=> ADP + Phosphoenolpyruvate + CO2 (R00341, EC 4.1.1.49). Catalysed by phosphoenolpyruvate carboxykinase (ATP): 125857027, 125862854.
2) Phosphoenolpyruvate <=> 2-Phospho-D-glycerate. Reaction R00658 (125861402, 125865573, 125870470, 125874366), as in step 9 of module M00001.
3) 2-Phospho-D-glycerate <=> 3-Phospho-D-glycerate. Reaction R01518 (125855237, 125856885, 125875773, 125848293), as in step 8 of module M00001.
4) 3-Phospho-D-glycerate <=> 3-Phospho-D-glyceroyl phosphate. Reaction R01512 (125870177, 125877077, 125877078), as in step 7 of module M00001.
5) 3-Phospho-D-glyceroyl phosphate <=> D-Glyceraldehyde 3-phosphate. Reaction R01061 (125857583, 125865365, 125867033, 125867713, 125872944), as in step 6 of module M00001.
6) D-Glyceraldehyde 3-phosphate <=> Glycerone phosphate. Reaction R01015 (125852208, 125854646, 125864354, 125875242), as in step 5 of module M00001.
7) Glycerone phosphate + D-Glyceraldehyde 3-phosphate <=> D-Fructose 1,6-bisphosphate. Reaction R01068 (125846886, 125848441, 125853703, 125865674, 125867499, 125870261, 125875508), as in step 4 of module M00001.
8) D-Fructose 1,6-bisphosphate => D-Fructose 6-phosphate. D-Fructose 1,6-bisphosphate + H2O <=> D-Fructose 6-phosphate + Orthophosphate (R00762, EC 3.1.3.11). Catalysed by fructose-1,6-bisphosphatase I: 125842756, 125853156, 125862474, 125864345, 125864346, 125871948.

Pyruvate oxidation, pyruvate => acetyl-CoA (module M00307, complete in this genome):
1) Pyruvate + Thiamin diphosphate => 2-(alpha-Hydroxyethyl)thiamine diphosphate. Pyruvate + Thiamin diphosphate <=> 2-(alpha-Hydroxyethyl)thiamine diphosphate + CO2 (R00014, EC 1.2.4.1, 4.1.1.1). Catalysed by pyruvate dehydrogenase E1 component subunit alpha: 125856427, 125861957, 125867847, 125876246; pyruvate dehydrogenase E1 component subunit beta: 125854824, 125858626, 125868695, 125874018, 125878341; pyruvate decarboxylase: 125848903, 125851555, 125855403, 125865946, 125871164, 125872298.
2) 2-(alpha-Hydroxyethyl)thiamine diphosphate + Enzyme N6-(lipoyl)lysine <=> [Dihydrolipoyllysine-residue acetyltransferase] S-acetyldihydrolipoyllysine + Thiamin diphosphate (R03270, EC 1.2.4.1). Catalysed by pyruvate dehydrogenase E1 component subunit alpha: 125856427, 125861957, 125867847, 125876246; pyruvate dehydrogenase E1 component subunit beta: 125854824, 125858626, 125868695, 125874018, 125878341.
3) [Dihydrolipoyllysine-residue acetyltransferase] S-acetyldihydrolipoyllysine <=> Acetyl-CoA + Enzyme N6-(dihydrolipoyl)lysine. Acetyl-CoA + Enzyme N6-(dihydrolipoyl)lysine <=> CoA + [Dihydrolipoyllysine-residue acetyltransferase] S-acetyldihydrolipoyllysine (R02569, EC 2.3.1.12). Catalysed by pyruvate dehydrogenase E2 component (dihydrolipoyllysine-residue acetyltransferase): 125845418, 125845582, 125850054, 125866885, 125876350.
  Alternative to steps 1-3: Pyruvate => Acetyl-CoA. Pyruvate + CoA + NAD+ <=> Acetyl-CoA + CO2 + NADH + H+ (R00209, EC 1.2.1.104). Catalysed by pyruvate dehydrogenase E1 component subunit alpha: 125856427, 125861957, 125867847, 125876246; pyruvate dehydrogenase E1 component subunit beta: 125854824, 125858626, 125868695, 125874018, 125878341; dihydrolipoyl dehydrogenase: 125851148, 125863255, 125866627, 125869160; pyruvate dehydrogenase E2 component (dihydrolipoyllysine-residue acetyltransferase): 125845418, 125845582, 125850054, 125866885, 125876350.
4) Enzyme N6-(dihydrolipoyl)lysine <=> Enzyme N6-(lipoyl)lysine. Enzyme N6-(dihydrolipoyl)lysine + NAD+ <=> Enzyme N6-(lipoyl)lysine + NADH + H+ (R07618, EC 1.8.1.4). Catalysed by dihydrolipoyl dehydrogenase: 125851148, 125863255, 125866627, 125869160.

Further reactions:
  alpha-D-Glucose <=> beta-D-Glucose (R01602, EC 5.1.3.3). Catalysed by aldose 1-epimerase: 125846324, 125846325, 125846326, 125846327, 125846328, 125846330, 125857829, 125857830, 125860080.
  beta-D-Glucose => beta-D-Glucose 6-phosphate. ATP + beta-D-Glucose <=> ADP + beta-D-Glucose 6-phosphate (R01600, EC 2.7.1.1). Catalysed by hexokinase: 125845168, 125846356, 125855434, 125859336, 125861759, 125874793.
  alpha-D-Glucose 6-phosphate <=> beta-D-Glucose 6-phosphate (R02739, EC 5.1.3.15, 5.3.1.9). Catalysed by glucose-6-phosphate 1-epimerase: 125842237, 125848456, 125848791, 125850570, 125864568, 125877539; glucose-6-phosphate isomerase: 125854520, 125866820.
  alpha-D-Glucose 6-phosphate <=> beta-D-Fructose 6-phosphate (R02740, EC 5.3.1.9). Catalysed by glucose-6-phosphate isomerase: 125854520, 125866820.
  D-Fructose 6-phosphate <=> D-Fructose 1,6-bisphosphate. Diphosphate + D-Fructose 6-phosphate <=> Orthophosphate + D-Fructose 1,6-bisphosphate (R00764, EC 2.7.1.90). Catalysed by diphosphate-dependent phosphofructokinase: 125846422, 125855194, 125862074, 125877157.
  D-Glyceraldehyde 3-phosphate => 3-Phospho-D-glycerate. D-Glyceraldehyde 3-phosphate + NADP+ + H2O <=> 3-Phospho-D-glycerate + NADPH + H+ (R01058, EC 1.2.1.9). Catalysed by glyceraldehyde-3-phosphate dehydrogenase (NADP+): 125875532.
  2,3-Bisphospho-D-glycerate => 2-Phospho-D-glycerate. 2,3-Bisphospho-D-glycerate + H2O <=> 2-Phospho-D-glycerate + Orthophosphate (R09532, EC 3.1.3.80). Catalysed by multiple inositol-polyphosphate phosphatase / 2,3-bisphosphoglycerate 3-phosphatase: 125868245, 125874746.
  Pyruvate <=> Phosphoenolpyruvate. ATP + Pyruvate + Orthophosphate <=> AMP + Phosphoenolpyruvate + Diphosphate (R00206, EC 2.7.9.1). Catalysed by pyruvate, orthophosphate dikinase: 125869541.
  Acetate => Acetyl-CoA. ATP + Acetate + CoA <=> AMP + Diphosphate + Acetyl-CoA (R00235, EC 6.2.1.1). Catalysed by acetyl-CoA synthetase: 125846812, 125877786; acetate/butyrate---CoA ligase: 125863218, 125870802.
  2-(alpha-Hydroxyethyl)thiamine diphosphate => Acetaldehyde. Acetaldehyde + Thiamin diphosphate <=> 2-(alpha-Hydroxyethyl)thiamine diphosphate (R00755, EC 4.1.1.1). Catalysed by pyruvate decarboxylase: 125848903, 125851555, 125855403, 125865946, 125871164, 125872298.
  Acetaldehyde <=> Acetate. Acetaldehyde + NAD+ + H2O <=> Acetate + NADH + H+ (R00710, EC 1.2.1.3). Catalysed by aldehyde dehydrogenase (NAD+): 125841532, 125849554, 125849557, 125860154, 125860893, 125862446, 125873135, 125874180; aldehyde dehydrogenase family 7 member A1: 125857478.
  (S)-Lactate <=> Pyruvate. (S)-Lactate + NAD+ <=> Pyruvate + NADH + H+ (R00703, EC 1.1.1.27). Catalysed by L-lactate dehydrogenase: 125841474, 125842639.
  Ethanol <=> Acetaldehyde. Ethanol + NADP+ <=> Acetaldehyde + NADPH + H+ (R00746, EC 1.1.1.2). Catalysed by alcohol dehydrogenase (NADP+): 125850507, 125871459.
  Ethanol <=> Acetaldehyde. Ethanol + NAD+ <=> Acetaldehyde + NADH + H+ (R00754, EC 1.1.1.1). Catalysed by S-(hydroxymethyl)glutathione dehydrogenase / alcohol dehydrogenase: 125845496, 125857011, 125863026, 125867936, 125870164; alcohol dehydrogenase class-P: 125842550, 125850537, 125859044, 125874558, 125874627.
  D-Glucose 1-phosphate <=> alpha-D-Glucose 6-phosphate (R00959, EC 5.4.2.2). Catalysed by phosphoglucomutase: 125854432, 125861007.

Compounds on the reference map, across all species:
Pyruvate; Acetyl-CoA; D-Glucose; Acetate; Oxaloacetate; Thiamin diphosphate; Phosphoenolpyruvate; Acetaldehyde; D-Fructose 6-phosphate; D-Glucose 1-phosphate; Glycerone phosphate; D-Glyceraldehyde 3-phosphate; (S)-Lactate; 3-Phospho-D-glycerate; beta-D-Glucose; 3-Phospho-D-glyceroyl phosphate; alpha-D-Glucose; D-Fructose 1,6-bisphosphate; Ethanol; 2-Phospho-D-glycerate; alpha-D-Glucose 6-phosphate; 2,3-Bisphospho-D-glycerate; beta-D-Glucose 6-phosphate; Salicin; 2-(alpha-Hydroxyethyl)thiamine diphosphate; Arbutin; Arbutin 6-phosphate; Salicin 6-phosphate; Enzyme N6-(lipoyl)lysine; Enzyme N6-(dihydrolipoyl)lysine; [Dihydrolipoyllysine-residue acetyltransferase] S-acetyldihydrolipoyllysine

Modules complete in this genome:
  Glycolysis, core module involving three-carbon compounds (M00002)
  Gluconeogenesis, oxaloacetate => fructose-6P (M00003)
  Glycolysis (Embden-Meyerhof pathway), glucose => pyruvate (M00001)
  Pyruvate oxidation, pyruvate => acetyl-CoA (M00307)

Related pathways:
  Citrate cycle (TCA cycle); Pentose phosphate pathway; Starch and sucrose metabolism; Pyruvate metabolism; Propanoate metabolism; Carbon fixation by Calvin cycle
